Organism: Macleaya cordata. Proteins placed by automatic annotation (unreviewed entries).

Sub-pathway: L-glutamate 5-semialdehyde from L-glutamate
Step 2 of 2: glutamate-5-semialdehyde dehydrogenase (EC 1.2.1.41); glutamate 5-kinase (EC 2.7.2.11). Genes: BVC80_9033g38 (A0A200QYM2), BVC80_1835g165 (A0A200R531)
  L-glutamate 5-semialdehyde + phosphate + NADP(+) = L-glutamyl 5-phosphate + NADPH + H(+) [RHEA:19541]
  L-glutamate + ATP = L-glutamyl 5-phosphate + ADP [RHEA:14877]

Sub-pathway: L-glutamate 5-semialdehyde from L-ornithine
Step 1 of 1: ornithine aminotransferase (EC 2.6.1.13). Genes: BVC80_8211g5 (A0A200QJA4)
  a 2-oxocarboxylate + L-ornithine = L-glutamate 5-semialdehyde + an L-alpha-amino acid [RHEA:13877]

Sub-pathway: L-proline from L-glutamate 5-semialdehyde
Step 1 of 1: pyrroline-5-carboxylate reductase (EC 1.5.1.2). Genes: BVC80_8931g26 (A0A200R8E7)
  L-proline + NAD(+) = (S)-1-pyrroline-5-carboxylate + NADH + 2 H(+) [RHEA:14105]
  L-proline + NADP(+) = (S)-1-pyrroline-5-carboxylate + NADPH + 2 H(+) [RHEA:14109]

Pathway: L-proline biosynthesis (amino-acid biosynthesis) in Macleaya cordata.
